Organism: Homo sapiens
Evidence: text mining, prediction, high-throughput screens or automatic expansion of pathway diagrams; not curated as such by hand

Text-mined or predicted regulation:
1. CTCF (Transcriptional repressor CTCF) regulates transcription of [this gene product] [PAZAR, DoRothEA confidence D; PMID 21795385]
2. GATA2 (Endothelial transcription factor GATA-2) regulates transcription of [this gene product] [PAZAR, DoRothEA confidence D; PMID 21808000]
3. MITF (Microphthalmia-associated transcription factor) regulates transcription of [this gene product] [PAZAR, DoRothEA confidence D; PMID 21258399]
4. Transcription factors without a cited paper, each regulates transcription of [this gene product]: CEBPA, EGR1, FOXA1, FOXP1, STAT1, TFAP2C [PAZAR, DoRothEA confidence D]; CXXC4, E2F1, HMGN3, MXI1, NRF1, SOX9, ZFX, ZNF197, ZNF384, ZNF639 [ReMap, DoRothEA confidence D]; ELF1, YY1 [ENCODE-proximal]

Target: SZRD1
Identifier: Q7Z422
Protein name: SUZ RNA-binding domain-containing